# Ether lipid metabolism - Rhodoferax aquaticus
KEGG pathway rhg00565
Organism: Rhodoferax aquaticus (Prokaryotes > Bacteria > Betaproteobacteria > Rhodoferax)
Genes are placed on KEGG's reference pathway by orthology. The organism may not use every step.
Class: Metabolism > Lipid metabolism

Reactions
O-1-Alk-1-enyl-2-acyl-sn-glycero-3-phosphoethanolamine => 1-(1-Alkenyl)-sn-glycero-3-phosphoethanolamine. O-1-Alk-1-enyl-2-acyl-sn-glycero-3-phosphoethanolamine + H2O <=> 1-(1-Alkenyl)-sn-glycero-3-phosphoethanolamine + Carboxylate (R07379, EC 3.1.1.4). Catalysed by phospholipase A1/A2: EXZ61_19840; TAG lipase / steryl ester hydrolase / phospholipase A2 / LPA acyltransferase: EXZ61_18690.
1-Radyl-2-acyl-sn-glycero-3-phosphocholine => 1-Organyl-2-lyso-sn-glycero-3-phosphocholine. 1-Radyl-2-acyl-sn-glycero-3-phosphocholine + H2O <=> 1-Organyl-2-lyso-sn-glycero-3-phosphocholine + Carboxylate (R07387, EC 3.1.1.4). Catalysed by phospholipase A1/A2: EXZ61_19840; TAG lipase / steryl ester hydrolase / phospholipase A2 / LPA acyltransferase: EXZ61_18690.
Acylglycerone phosphate => O-Alkylglycerone phosphate. Acylglycerone phosphate + Long-chain alcohol <=> O-Alkylglycerone phosphate + Long-chain acid anion (R04311, EC 2.5.1.26). Catalysed by alkyldihydroxyacetonephosphate synthase: EXZ61_07750.
